MapMan bin: External stimuli response > pathogen > defense mechanisms > pathogen polygalacturonase inhibitor (PGIP)
Species: Setaria viridis
Database: MapMan bin assignment (PLAZA 5.0)
Identifier: 26.9.3.4
Parent bin: External stimuli response > pathogen > defense mechanisms

Genes assigned to this bin (8):
- LOC117861317 (polygalacturonase inhibitor 1)
- LOC117847790 (polygalacturonase inhibitor)
- LOC117847562 (polygalacturonase inhibitor)
- LOC117846309 (polygalacturonase inhibitor 1)
- LOC117842007 (polygalacturonase inhibitor 1)
- LOC117850174 (polygalacturonase inhibitor)
- LOC117850264 (polygalacturonase inhibitor)
- LOC117850154 (polygalacturonase inhibitor)
